Photosynthesis > photophosphorylation > photosystem II > assembly > assembly factor (Psb29)
Panicum hallii, MapMan bin assignment (PLAZA 5.0)

Identifier: 1.1.1.3.10
Parent bin: Photosynthesis > photophosphorylation > photosystem II > assembly

Genes assigned to this bin (1):
- Pahal.2G409000
